L-proline biosynthesis in Streptomyces violaceusniger Tu 4113

Class: Amino-acid biosynthesis. Proteins placed by automatic annotation (unreviewed entries).

Sub-pathway: L-glutamate 5-semialdehyde from L-glutamate
Step 1 of 2: glutamate 5-kinase (EC 2.7.2.11). Genes: proB (Strvi_7886, G2P7H7)
  L-glutamate + ATP = L-glutamyl 5-phosphate + ADP [RHEA:14877]
Step 2 of 2: glutamate-5-semialdehyde dehydrogenase (EC 1.2.1.41). Genes: proA (Strvi_7884, G2P7H5)
  L-glutamate 5-semialdehyde + phosphate + NADP(+) = L-glutamyl 5-phosphate + NADPH + H(+) [RHEA:19541]

Sub-pathway: L-proline from L-glutamate 5-semialdehyde
Step 1 of 1: pyrroline-5-carboxylate reductase (EC 1.5.1.2). Genes: proC (Strvi_0689, G2P005)
  L-proline + NADP(+) = (S)-1-pyrroline-5-carboxylate + NADPH + 2 H(+) [RHEA:14109]
  L-proline + NAD(+) = (S)-1-pyrroline-5-carboxylate + NADH + 2 H(+) [RHEA:14105]

Not placed at a step:
Other members. Genes: Strvi_3917 (G2NTR8), Strvi_8629 (G2P1I7)
